One subsystem of EMBL GEMs Streptomyces prasinopilosus NRRL B 2711, a genome-scale metabolic model of Streptomyces prasinopilosus NRRL B 2711: 6 reactions and 3 genes.
The model file names no subsystems; reactions are grouped by the subsystem or pathway that their identifiers have in BiGG, VMH, KEGG or MetaCyc, so a group may be only a fragment of its pathway.

1. FMNH2 dependent monooxygenase
   Reduced FMN + O2 + Taurine → Aminoacetaldehyde + FMN + H+ + H2O + Sulfite  (cytosol)
   Genes: WP_055692900.1

2. Sulfite reductase (ferredoxin dependent)
   8 H+ + Sulfite + 3 Ferredoxin (reduced form 4:2) → 3 H2O + Hydrogen sulfide + 3 Ferredoxin (oxidized form 4:2)  (cytosol)

3. Thiosulfate Reductase, EC 2.8.1.3
   2 Reduced glutathione + Thiosulfate ⇌ Oxidized glutathione + Hydrogen sulfide + Sulfite  (cytosol)

4. MSHAMID
   H2O + Bimane conjugated mycothiol (mtb) → 1D-myo-inositol 2-deoxy-D-glucopyranoside + Acetyl-cystine-bimane  (cytosol)
   Genes: WP_055574734.1

5. Mycothiol synthase
   Acetyl-CoA + Cys-1D-myo-inositol 2-deoxy-D-glucopyranoside → Coenzyme A + Mycothiol (reduced)  (cytosol)
   Genes: WP_055695903.1

6. Metanesulfonate reductase  NADPH2, EC 1.8.2.2
   3 H2O + 3 Nicotinamide adenine dinucleotide phosphate + Methanethiol ⇌ 4 H+ + Methanesulfonate + 3 Nicotinamide adenine dinucleotide phosphate - reduced  (cytosol)

Genes: WP_055692900.1, WP_055574734.1, WP_055695903.1

Subsystem: Sulfur metabolism